TMPRSS11D: predicted functional interactions
Reactome functional interaction network. Organism: Homo sapiens.

TMPRSS11D has a predicted functional interaction (classifier score) with HGFAC (0.93), KLK13 (0.89), MEP1A (0.89), MST1 (0.95), TMPRSS11E (0.90).